Phenylalanine metabolism in Catabacter hongkongensis HKU16
Subsystem of AGORA2 Catabacter hongkongensis HKU16, a genome-scale metabolic model of Catabacter hongkongensis HKU16, version 2.01. It holds 10 reactions and 10 genes.

- D-Erythrose 4-phosphate + H2O + Phosphoenolpyruvate -> 2-Dehydro-3-deoxy-D-arabino-heptonate 7-phosphate + phosphate in the cytosol. 3-deoxy-D-arabino-heptulosonate 7-phosphate synthetase (EC 4.1.2.15), encoded by (CHK_RS05365 or CHK_RS05370) and unknown genes.
- 2-Dehydro-3-deoxy-D-arabino-heptonate 7-phosphate -> 3-Dehydroquinate + phosphate in the cytosol. 3-dehydroquinate synthase (EC 4.2.3.4), encoded by CHK_RS05360.
- 3-Dehydroquinate -> 3-Dehydroshikimate + H2O in the cytosol. 3-dehydroquinate dehydratase, irreversible (EC 4.2.1.10), encoded by CHK_RS05330.
- 3-Dehydroshikimate + H+ + NADPH <-> NADP+ + Shikimate in the cytosol. shikimate dehydrogenase (EC 1.1.1.25), encoded by CHK_RS05335.
- ATP + Shikimate -> ADP + H+ + Shikimate 5-phosphate in the cytosol. shikimate kinase (EC 2.7.1.71), encoded by CHK_RS05340.
- Phosphoenolpyruvate + Shikimate 5-phosphate <-> 5-O-(1-Carboxyvinyl)-3-phosphoshikimate + phosphate in the cytosol. 3-phosphoshikimate 1-carboxyvinyltransferase (EC 2.5.1.19), encoded by CHK_RS05355.
- 5-O-(1-Carboxyvinyl)-3-phosphoshikimate -> chorismate + phosphate in the cytosol. chorismate synthase (EC 4.2.3.5), encoded by CHK_RS05350.
- chorismate -> Prephenate in the cytosol. chorismate mutase (EC 5.4.99.5), no gene assigned.
- H+ + Prephenate -> CO2 + H2O + keto-phenylpyruvate in the cytosol. prephenate dehydratase (EC 4.2.1.51), encoded by CHK_RS05345.
- 2-Oxoglutarate + L-phenylalanine <-> L-glutamate + keto-phenylpyruvate in the cytosol. Phenylalanine Transaminase (EC 2.6.1.1, 2.6.1.42, 2.6.1.5, 2.6.1.57, 2.6.1.58, 2.6.1.9), encoded by unknown gene and CHK_RS06440.